Organism: Thellungiella parvula
Source: PlantRegMap
Method: promoter scan with the factor's binding motif, no further support

Genes with the motif in their promoter (139):
Tp2g08020, Tp1g19190, Tp3g00810, Tp3g29870, Tp2g19150, Tp6g37680, Tp3g01990, Tp7g22940, Tp5g22580, Tp3g32610, Tp3g15000, Tp6g31410, Tp1g34740, Tp4g20160, Tp1g22080, Tp3g09560, Tp1g22720, Tp7g34820, Tp1g27970, Tp4g18760, Tp5g27150, Tp5g35560, Tp2g23110, Tp1g41000, Tp6g03800,
Tp4g02900, Tp2g18330, Tp6g04180, Tp5g33630, Tp3g31620, Tp6g03160, Tp5g12580, Tp2g08480, Tp7g24360, Tp5g16750, Tp1g26040, Tp5g32780, Tp6g02160, Tp6g32780, Tp4g27980, Tp1g36990, Tp5g11590, Tp3g32490, Tp3g16430, Tp3g07410, Tp3g33040, Tp3g33080, Tp3g20590, Tp3g04520, Tp1g27210,
Tp4g17860, Tp6g26070, Tp1g41900, Tp3g29340, Tp3g20070, Tp1g32200, Tp4g03720, Tp7g36100, Tp1g39090, Tp1g33370, Tp4g11290, Tp4g14890, Tp3g32220, Tp6g31130, Tp1g22430, Tp3g05140, Tp2g00280, Tp4g05360, Tp6g22770, Tp1g18980, Tp2g17250, Tp6g40680, Tp5g16820, Tp1g01050, Tp3g30010,
Tp2g26190, Tp4g08160, Tp4g29650, Tp6g21540, Tp6g35070, Tp2g18140, Tp2g28160, Tp3g01490, Tp2g04560, Tp1g40910, Tp6g30330, Tp7g25830, Tp3g18100, Tp3g08930, Tp6g06980, Tp1g00860, Tp5g04380, Tp7g27310, Tp6g20310, Tp7g18810, Tp2g17610, Tp6g24250, Tp4g09740, Tp2g02650, Tp1g20280,
Tp3g09160, Tp6g25470, Tp1g04510, Tp5g09110, Tp5g08100, Tp2g07610, Tp3g23480, Tp7g34800, Tp3g05630, Tp2g03660, Tp2g01900, Tp3g15010, Tp6g19200, Tp7g37520, Tp7g30360, Tp6g36640, Tp5g06900, Tp2g20450, Tp6g33930, Tp1g11130, Tp2g21720, Tp6g15680, Tp7g14430, Tp1g15030, Tp4g25510,
Tp7g22880, Tp2g08340, Tp4g03410, Tp3g30200, Tp7g26780, Tp6g06970, Tp4g12890, Tp5g15580, Tp6g13100, Tp7g12110, Tp1g29420, Tp7g22870, Tp4g24050, Tp3g01980

Regulon: Tp1g22660 targets
